One subsystem of EMBL GEMs Aestuariibacter aggregatus CGMCC 1 8995, a genome-scale metabolic model of Aestuariibacter aggregatus CGMCC 1 8995: 21 reactions and 17 genes.
The model file names no subsystems; reactions are grouped by the subsystem or pathway that their identifiers have in BiGG, VMH, KEGG or MetaCyc, so a group may be only a fragment of its pathway.

- H2O + (S)-3-Hydroxyisobutyryl-CoA => CoA + H+ + 3-Hydroxy-2-methylpropanoate in the cytosol. 3-hydroxyisobutyryl-CoA hydrolase (EC 3.1.2.4), no gene assigned.
- NAD+ + 3-Hydroxy-2-methylpropanoate => H+ + NADH + (S)-Methylmalonate semialdehyde in the cytosol. 3-hydroxyisobutyrate dehydrogenase (EC 1.1.1.35), encoded by WP_073321231.1.
- H+ + 2 Pyruvate => (S)-2-Acetolactate + CO2 in the cytosol. Acetolactate synthase (EC 2.2.1.6), encoded by WP_073324353.1 and WP_073324354.1.
- (R)-2,3-Dihydroxy-3-methylbutanoate + NADP+ <=> (S)-2-Acetolactate + H+ + NADPH in the cytosol. Ketol-acid reductoisomerase (2,3-dihydroxy-3-methylbutanoate) (EC 1.1.1.86), encoded by WP_073318185.1.
- O2 + 2 Isobutyryl-CoA => 2 H2O + 2 2-Methylprop-2-enoyl-CoA in the cytosol. Acyl CoA dehydrogenase  isobutyryl CoA (EC 1.3.99.2), encoded by WP_073321237.1.
- (R)-2,3-Dihydroxy-3-methylbutanoate => 3-Methyl-2-oxobutanoate + H2O in the cytosol. Dihydroxy-acid dehydratase (2,3-dihydroxy-3-methylbutanoate) (EC 4.2.1.9), encoded by WP_073318176.1.
- 3-Methyl-2-oxobutanoate + Acetyl-CoA + H2O => 3-Carboxy-3-hydroxy-4-methylpentanoate + CoA + H+ in the cytosol. 2-isopropylmalate synthase (EC 2.3.3.13), encoded by WP_073323192.1.
- 2-Isopropylmaleate + H2O <=> 3-Carboxy-3-hydroxy-4-methylpentanoate in the cytosol. 2-isopropylmalate hydratase (EC 4.2.1.33), encoded by WP_073323196.1 and WP_073323198.1.
- H2O + NAD+ + L-Valine <=> 3-Methyl-2-oxobutanoate + H+ + NADH + Ammonium in the cytosol. Valine dehydrogenase (EC 1.4.1.23, 1.4.1.9), encoded by WP_073318936.1.
- 2-Oxoglutarate + L-Valine <=> 3-Methyl-2-oxobutanoate + L-Glutamate in the cytosol. Valine transaminase (EC 2.6.1.6), encoded by WP_073318179.1 or WP_073324740.1.
- 2-Oxoglutarate + L-Isoleucine <=> (S)-3-Methyl-2-oxopentanoate + L-Glutamate in the cytosol. Isoleucine transaminase (EC 2.6.1.42), encoded by WP_073318179.1.
- 2-Oxoglutarate + L-Leucine <=> 4-Methyl-2-oxopentanoate + L-Glutamate in the cytosol. Leucine transaminase (EC 2.6.1.67), encoded by WP_073324740.1.
- 4-Methyl-2-oxopentanoate + L-Glutamate => 2-Oxoglutarate + L-Leucine in the cytosol. Leucine transaminase (irreversible) (EC 2.6.1.67), encoded by WP_073318179.1 or WP_073324668.1.
- H2O + L-Leucine + NAD+ <=> 4-Methyl-2-oxopentanoate + H+ + NADH + Ammonium in the cytosol. L leucine dehydrogenase (EC 1.4.1.9), encoded by WP_073318936.1.
- 3-Carboxy-2-hydroxy-4-methylpentanoate + NAD+ => 3-Carboxy-4-methyl-2-oxopentanoate + H+ + NADH in the cytosol. 3-isopropylmalate dehydrogenase (EC 1.1.1.85), encoded by WP_073323194.1.
- 3-Carboxy-4-methyl-2-oxopentanoate + H+ => 4-Methyl-2-oxopentanoate + CO2 in the cytosol. 2-Oxo-4-methyl-3-carboxypentanoate decarboxylation (EC 1.1.1.85), encoded by WP_073323194.1 (can also be spontaneous).
- 3-Carboxy-2-hydroxy-4-methylpentanoate <=> 2-Isopropylmaleate + H2O in the cytosol. 3-isopropylmalate dehydratase (EC 4.2.1.33), encoded by WP_073323196.1 and WP_073323198.1.
- L-Threonine => 2-Oxobutanoate + Ammonium in the cytosol. L-threonine deaminase (EC 4.3.1.19), encoded by WP_073318173.1 or WP_073324505.1 or WP_084526765.1.
- 2-Oxobutanoate + H+ + Pyruvate => (S)-2-Aceto-2-hydroxybutanoate + CO2 in the cytosol. 2-aceto-2-hydroxybutanoate synthase (EC 2.2.1.6), encoded by WP_073324353.1 and WP_073324354.1.
- (S)-2-Aceto-2-hydroxybutanoate + H+ + NADPH <=> (R)-2,3-Dihydroxy-3-methylpentanoate + NADP+ in the cytosol. Ketol-acid reductoisomerase (2-Acetolactate) (EC 1.1.1.86), encoded by WP_073318185.1.
- (R)-2,3-Dihydroxy-3-methylpentanoate => (S)-3-Methyl-2-oxopentanoate + H2O in the cytosol. Dihydroxy-acid dehydratase (2,3-dihydroxy-3-methylpentanoate) (EC 4.2.1.9), encoded by WP_073318176.1.

Genes: WP_073324353.1, WP_073324354.1, WP_073321237.1, WP_073318176.1, WP_073321231.1, WP_073318179.1, WP_073323194.1, WP_073323196.1, WP_073323198.1, WP_073323192.1, WP_073318185.1, WP_073324740.1, WP_073324668.1, WP_073318936.1, WP_073318173.1, WP_073324505.1, WP_084526765.1

Subsystem: Valine, leucine, and isoleucine metabolism